Organism: Arabidopsis thaliana
Source: MapMan bin assignment (Mercator4 X4, Ensembl Plants 39)

Genes assigned to this bin (9):
- BSK10 (kinase with tetratricopeptide repeat domain-containing protein)
- BSK5 (kinase with tetratricopeptide repeat domain-containing protein)
- BSK4 (kinase with tetratricopeptide repeat domain-containing protein)
- BSK8 (kinase with tetratricopeptide repeat domain-containing protein)
- SSP (kinase with tetratricopeptide repeat domain-containing protein)
- BSK11 (kinase with tetratricopeptide repeat domain-containing protein)
- BSK7 (kinase with tetratricopeptide repeat domain-containing protein)
- BSK9 (kinase with tetratricopeptide repeat domain-containing protein)
- BSK3 (BR-signaling kinase 3)

MapMan bin: Phytohormones > brassinosteroid > perception and signal transduction > receptor complex > BSK-type signalling kinase
Identifier: 11.3.2.1.5
Parent bin: Phytohormones > brassinosteroid > perception and signal transduction > receptor complex
